Pathway: RNA degradation - Pandoraea sp. NE5
KEGG pathway pann03018
Organism: Pandoraea sp. NE5 (Prokaryotes > Bacteria > Betaproteobacteria > Pandoraea)
Genes are placed on KEGG's reference pathway by orthology. The organism may not use every step.
Class: Genetic Information Processing > Folding, sorting and degradation

## Genes
rppH (PanNE5_20030): (GenBank) RNA pyrophosphohydrolase [K08311; EC 3.6.1.-]
rne (PanNE5_22330): (GenBank) ribonuclease E [K08300; EC 3.1.26.12]
eno (PanNE5_42530): (GenBank) enolase [K01689; EC 4.2.1.11]
pnp (PanNE5_32610): (GenBank) polyribonucleotide nucleotidyltransferase [K00962; EC 2.7.7.8]
rhlE-2 (PanNE5_16860): (GenBank) ATP-dependent RNA helicase RhlE [K11927; EC 5.6.2.7]
rhlE (PanNE5_24890): (GenBank) ATP-dependent RNA helicase RhlE [K11927; EC 5.6.2.7]
PanNE5_31720: ATP-dependent RNA helicase [K11927; EC 5.6.2.7]
vacB (PanNE5_40170): (GenBank) ribonuclease R [K12573; EC 3.1.13.1]
recQ (PanNE5_24950): (GenBank) ATP-dependent DNA helicase RecQ [K03654; EC 5.6.2.4]
rho (PanNE5_41360): (GenBank) transcription termination factor Rho [K03628]
dnaK (PanNE5_23490): (GenBank) chaperone protein DnaK [K04043]
groL (PanNE5_26370): (GenBank) 60 kDa chaperonin [K04077; EC 5.6.1.7]
hfq (PanNE5_41020): (GenBank) RNA-binding protein Hfq [K03666]
ppk (PanNE5_29280): (GenBank) polyphosphate kinase [K00937; EC 2.7.4.1]
PanNE5_24480: polyphosphate kinase 2 [K22468; EC 2.7.4.34]
ppk2 (PanNE5_36870): (GenBank) polyphosphate kinase [K22468; EC 2.7.4.34]
pcnB (PanNE5_23600): (GenBank) poly(A) polymerase I [K00970; EC 2.7.7.19]
